Pathway: Fatty acid biosynthesis - Thalassomonas viridans
KEGG pathway tvd00061
Organism: Thalassomonas viridans (Prokaryotes > Bacteria > other Gammaproteobacteria > Thalassomonas)
Genes are placed on KEGG's reference pathway by orthology. The organism may not use every step.
Class: Metabolism > Lipid metabolism

[Fatty acid biosynthesis, elongation (module M00083, complete in this genome)]
Step 1: Acetyl-[acyl-carrier protein] + Malonyl-[acyl-carrier protein] => Acetoacetyl-[acp]. Acetyl-[acyl-carrier protein] + Malonyl-[acyl-carrier protein] <=> Acetoacetyl-[acp] + CO2 + Acyl-carrier protein (R04355, EC 2.3.1.179, 2.3.1.41). Catalysed by 3-oxoacyl-[acyl-carrier-protein] synthase I: fabB (SG34_019640), SG34_033810; 3-oxoacyl-[acyl-carrier-protein] synthase II: fabF (SG34_012475).
Step 2: Acetoacetyl-[acp] <=> (3R)-3-Hydroxybutanoyl-[acyl-carrier protein]. (3R)-3-Hydroxybutanoyl-[acyl-carrier protein] + NADP+ <=> Acetoacetyl-[acp] + NADPH + H+ (R04533, EC 1.1.1.100). Catalysed by 3-oxoacyl-[acyl-carrier protein] reductase: SG34_008090, SG34_011715, fabG (SG34_012465).
Step 3: (3R)-3-Hydroxybutanoyl-[acyl-carrier protein] <=> But-2-enoyl-[acyl-carrier protein]. (3R)-3-Hydroxybutanoyl-[acyl-carrier protein] <=> But-2-enoyl-[acyl-carrier protein] + H2O (R04428, EC 4.2.1.59). Catalysed by 3-hydroxyacyl-[acyl-carrier protein] dehydratase / trans-2-decenoyl-[acyl-carrier protein] isomerase: fabA (SG34_013260); 3-hydroxyacyl-[acyl-carrier-protein] dehydratase: fabZ (SG34_008595).
Step 4: But-2-enoyl-[acyl-carrier protein] <=> Butyryl-[acp]. Butyryl-[acp] + NAD+ <=> But-2-enoyl-[acyl-carrier protein] + NADH + H+ (R04429, EC 1.3.1.9). Catalysed by enoyl-[acyl-carrier protein] reductase / trans-2-enoyl-CoA reductase (NAD+): SG34_024435.
Step 5: Butyryl-[acp] + Malonyl-[acyl-carrier protein] => 3-Oxohexanoyl-[acp]. Butyryl-[acp] + Malonyl-[acyl-carrier protein] <=> 3-Oxohexanoyl-[acp] + CO2 + Acyl-carrier protein (R04952, EC 2.3.1.179, 2.3.1.41). Catalysed by 3-oxoacyl-[acyl-carrier-protein] synthase I: fabB, SG34_033810; 3-oxoacyl-[acyl-carrier-protein] synthase II: fabF.
Step 6: 3-Oxohexanoyl-[acp] <=> (3R)-3-Hydroxyhexanoyl-[acyl-carrier protein]. (3R)-3-Hydroxyhexanoyl-[acyl-carrier protein] + NADP+ <=> 3-Oxohexanoyl-[acp] + NADPH + H+ (R04953, EC 1.1.1.100). Catalysed by 3-oxoacyl-[acyl-carrier protein] reductase: SG34_008090, SG34_011715, fabG.
Step 7: (3R)-3-Hydroxyhexanoyl-[acyl-carrier protein] <=> trans-Hex-2-enoyl-[acp]. (3R)-3-Hydroxyhexanoyl-[acyl-carrier protein] <=> trans-Hex-2-enoyl-[acp] + H2O (R04954, EC 4.2.1.59). Catalysed by 3-hydroxyacyl-[acyl-carrier protein] dehydratase / trans-2-decenoyl-[acyl-carrier protein] isomerase: fabA; 3-hydroxyacyl-[acyl-carrier-protein] dehydratase: fabZ.
Step 8: trans-Hex-2-enoyl-[acp] <=> Hexanoyl-[acp]. Hexanoyl-[acp] + NAD+ <=> trans-Hex-2-enoyl-[acp] + NADH + H+ (R04955, EC 1.3.1.9). Catalysed by enoyl-[acyl-carrier protein] reductase / trans-2-enoyl-CoA reductase (NAD+): SG34_024435.
Step 9: Hexanoyl-[acp] + Malonyl-[acyl-carrier protein] => 3-Oxooctanoyl-[acp]. Hexanoyl-[acp] + Malonyl-[acyl-carrier protein] <=> 3-Oxooctanoyl-[acp] + CO2 + Acyl-carrier protein (R04957, EC 2.3.1.179, 2.3.1.41). Catalysed by 3-oxoacyl-[acyl-carrier-protein] synthase I: fabB, SG34_033810; 3-oxoacyl-[acyl-carrier-protein] synthase II: fabF.
Step 10: 3-Oxooctanoyl-[acp] <=> (3R)-3-Hydroxyoctanoyl-[acyl-carrier protein]. (3R)-3-Hydroxyoctanoyl-[acyl-carrier protein] + NADP+ <=> 3-Oxooctanoyl-[acp] + NADPH + H+ (R04536, EC 1.1.1.100). Catalysed by 3-oxoacyl-[acyl-carrier protein] reductase: SG34_008090, SG34_011715, fabG.
Step 11: (3R)-3-Hydroxyoctanoyl-[acyl-carrier protein] <=> trans-Oct-2-enoyl-[acp]. (3R)-3-Hydroxyoctanoyl-[acyl-carrier protein] <=> trans-Oct-2-enoyl-[acp] + H2O (R04537, EC 4.2.1.59). Catalysed by 3-hydroxyacyl-[acyl-carrier protein] dehydratase / trans-2-decenoyl-[acyl-carrier protein] isomerase: fabA; 3-hydroxyacyl-[acyl-carrier-protein] dehydratase: fabZ.
Step 12: trans-Oct-2-enoyl-[acp] <=> Octanoyl-[acp]. Octanoyl-[acp] + NAD+ <=> trans-Oct-2-enoyl-[acp] + NADH + H+ (R04958, EC 1.3.1.9). Catalysed by enoyl-[acyl-carrier protein] reductase / trans-2-enoyl-CoA reductase (NAD+): SG34_024435.
Step 13: Octanoyl-[acp] + Malonyl-[acyl-carrier protein] => 3-Oxodecanoyl-[acp]. Octanoyl-[acp] + Malonyl-[acyl-carrier protein] <=> 3-Oxodecanoyl-[acp] + CO2 + Acyl-carrier protein (R04960, EC 2.3.1.179, 2.3.1.41). Catalysed by 3-oxoacyl-[acyl-carrier-protein] synthase I: fabB, SG34_033810; 3-oxoacyl-[acyl-carrier-protein] synthase II: fabF.
Step 14: 3-Oxodecanoyl-[acp] <=> (3R)-3-Hydroxydecanoyl-[acyl-carrier protein]. (3R)-3-Hydroxydecanoyl-[acyl-carrier protein] + NADP+ <=> 3-Oxodecanoyl-[acp] + NADPH (R04534, EC 1.1.1.100). Catalysed by 3-oxoacyl-[acyl-carrier protein] reductase: SG34_008090, SG34_011715, fabG.
Step 15: (3R)-3-Hydroxydecanoyl-[acyl-carrier protein] <=> trans-Dec-2-enoyl-[acp]. (3R)-3-Hydroxydecanoyl-[acyl-carrier protein] <=> trans-Dec-2-enoyl-[acp] + H2O (R04535, EC 4.2.1.59). Catalysed by 3-hydroxyacyl-[acyl-carrier protein] dehydratase / trans-2-decenoyl-[acyl-carrier protein] isomerase: fabA; 3-hydroxyacyl-[acyl-carrier-protein] dehydratase: fabZ.
Step 16: trans-Dec-2-enoyl-[acp] <=> Decanoyl-[acp]. Decanoyl-[acp] + NAD+ <=> trans-Dec-2-enoyl-[acp] + NADH + H+ (R04961, EC 1.3.1.9). Catalysed by enoyl-[acyl-carrier protein] reductase / trans-2-enoyl-CoA reductase (NAD+): SG34_024435.
Step 17: Decanoyl-[acp] + Malonyl-[acyl-carrier protein] => 3-Oxododecanoyl-[acp]. Decanoyl-[acp] + Malonyl-[acyl-carrier protein] <=> 3-Oxododecanoyl-[acp] + CO2 + Acyl-carrier protein (R04963, EC 2.3.1.179, 2.3.1.41). Catalysed by 3-oxoacyl-[acyl-carrier-protein] synthase I: fabB, SG34_033810; 3-oxoacyl-[acyl-carrier-protein] synthase II: fabF.
Step 18: 3-Oxododecanoyl-[acp] <=> (3R)-3-Hydroxydodecanoyl-[acyl-carrier protein]. (3R)-3-Hydroxydodecanoyl-[acyl-carrier protein] + NADP+ <=> 3-Oxododecanoyl-[acp] + NADPH + H+ (R04964, EC 1.1.1.100). Catalysed by 3-oxoacyl-[acyl-carrier protein] reductase: SG34_008090, SG34_011715, fabG.
Step 19: (3R)-3-Hydroxydodecanoyl-[acyl-carrier protein] <=> trans-Dodec-2-enoyl-[acp]. (3R)-3-Hydroxydodecanoyl-[acyl-carrier protein] <=> trans-Dodec-2-enoyl-[acp] + H2O (R04965, EC 4.2.1.59). Catalysed by 3-hydroxyacyl-[acyl-carrier protein] dehydratase / trans-2-decenoyl-[acyl-carrier protein] isomerase: fabA; 3-hydroxyacyl-[acyl-carrier-protein] dehydratase: fabZ.
Step 20: trans-Dodec-2-enoyl-[acp] <=> Dodecanoyl-[acyl-carrier protein]. Dodecanoyl-[acyl-carrier protein] + NAD+ <=> trans-Dodec-2-enoyl-[acp] + NADH + H+ (R04724, EC 1.3.1.9). Catalysed by enoyl-[acyl-carrier protein] reductase / trans-2-enoyl-CoA reductase (NAD+): SG34_024435.
Step 21: Dodecanoyl-[acyl-carrier protein] + Malonyl-[acyl-carrier protein] => 3-Oxotetradecanoyl-[acp]. Dodecanoyl-[acyl-carrier protein] + Malonyl-[acyl-carrier protein] <=> 3-Oxotetradecanoyl-[acp] + CO2 + Acyl-carrier protein (R04726, EC 2.3.1.179, 2.3.1.41). Catalysed by 3-oxoacyl-[acyl-carrier-protein] synthase I: fabB, SG34_033810; 3-oxoacyl-[acyl-carrier-protein] synthase II: fabF.
Step 22: 3-Oxotetradecanoyl-[acp] <=> (3R)-3-Hydroxytetradecanoyl-[acyl-carrier protein]. (3R)-3-Hydroxytetradecanoyl-[acyl-carrier protein] + NADP+ <=> 3-Oxotetradecanoyl-[acp] + NADPH + H+ (R04566, EC 1.1.1.100). Catalysed by 3-oxoacyl-[acyl-carrier protein] reductase: SG34_008090, SG34_011715, fabG.
Step 23: (3R)-3-Hydroxytetradecanoyl-[acyl-carrier protein] <=> trans-Tetradec-2-enoyl-[acp]. (3R)-3-Hydroxytetradecanoyl-[acyl-carrier protein] <=> trans-Tetradec-2-enoyl-[acp] + H2O (R04568, EC 4.2.1.59). Catalysed by 3-hydroxyacyl-[acyl-carrier protein] dehydratase / trans-2-decenoyl-[acyl-carrier protein] isomerase: fabA; 3-hydroxyacyl-[acyl-carrier-protein] dehydratase: fabZ.
Step 24: trans-Tetradec-2-enoyl-[acp] <=> Tetradecanoyl-[acp]. Tetradecanoyl-[acp] + NAD+ <=> trans-Tetradec-2-enoyl-[acp] + NADH + H+ (R04966, EC 1.3.1.9). Catalysed by enoyl-[acyl-carrier protein] reductase / trans-2-enoyl-CoA reductase (NAD+): SG34_024435.
Step 25: Tetradecanoyl-[acp] + Malonyl-[acyl-carrier protein] => 3-Oxohexadecanoyl-[acp]. Tetradecanoyl-[acp] + Malonyl-[acyl-carrier protein] <=> 3-Oxohexadecanoyl-[acp] + CO2 + Acyl-carrier protein (R04968, EC 2.3.1.179, 2.3.1.41). Catalysed by 3-oxoacyl-[acyl-carrier-protein] synthase I: fabB, SG34_033810; 3-oxoacyl-[acyl-carrier-protein] synthase II: fabF.
Step 26: 3-Oxohexadecanoyl-[acp] <=> (3R)-3-Hydroxypalmitoyl-[acyl-carrier protein]. (3R)-3-Hydroxypalmitoyl-[acyl-carrier protein] + NADP+ <=> 3-Oxohexadecanoyl-[acp] + NADPH + H+ (R04543, EC 1.1.1.100). Catalysed by 3-oxoacyl-[acyl-carrier protein] reductase: SG34_008090, SG34_011715, fabG.
Step 27: (3R)-3-Hydroxypalmitoyl-[acyl-carrier protein] <=> trans-Hexadec-2-enoyl-[acp]. (3R)-3-Hydroxypalmitoyl-[acyl-carrier protein] <=> trans-Hexadec-2-enoyl-[acp] + H2O (R04544, EC 4.2.1.59). Catalysed by 3-hydroxyacyl-[acyl-carrier protein] dehydratase / trans-2-decenoyl-[acyl-carrier protein] isomerase: fabA; 3-hydroxyacyl-[acyl-carrier-protein] dehydratase: fabZ.
Step 28: trans-Hexadec-2-enoyl-[acp] <=> Hexadecanoyl-[acp]. Hexadecanoyl-[acp] + NAD+ <=> trans-Hexadec-2-enoyl-[acp] + NADH + H+ (R04969, EC 1.3.1.9). Catalysed by enoyl-[acyl-carrier protein] reductase / trans-2-enoyl-CoA reductase (NAD+): SG34_024435.

[Fatty acid biosynthesis, initiation (module M00082, complete in this genome)]
Step 1: Acetyl-CoA <=> Malonyl-CoA. ATP + Acetyl-CoA + HCO3- <=> ADP + Orthophosphate + Malonyl-CoA (R00742, EC 6.4.1.2). Catalysed by acetyl-CoA carboxylase, biotin carboxylase subunit: accC (SG34_025055); acetyl-CoA carboxylase carboxyl transferase subunit alpha: accA (SG34_008620); acetyl-CoA carboxylase carboxyl transferase subunit beta: SG34_019600; acetyl-CoA carboxylase biotin carboxyl carrier protein: SG34_025050.
Step 2: Malonyl-CoA => Malonyl-[acyl-carrier protein]. Malonyl-CoA + Acyl-carrier protein <=> CoA + Malonyl-[acyl-carrier protein] (R01626, EC 2.3.1.39). Catalysed by [acyl-carrier-protein] S-malonyltransferase: fabD (SG34_012460).
Step 3: From the substrate of step 1: Acetyl-CoA => Acetyl-[acyl-carrier protein]. Reaction R01624. No gene is listed for this step.
Step 4: Acetyl-[acyl-carrier protein] + Malonyl-[acyl-carrier protein] => Acetoacetyl-[acp]. Reaction R04355 (fabB, SG34_033810, fabF), as in step 1 of module M00083.
- Alternative to steps 3-4: Acetyl-CoA + Malonyl-[acyl-carrier protein] => Acetoacetyl-[acp]. Acetyl-CoA + Malonyl-[acyl-carrier protein] <=> Acetoacetyl-[acp] + CoA + CO2 (R10707, EC 2.3.1.180). Catalysed by 3-oxoacyl-[acyl-carrier-protein] synthase III: SG34_027705; acetoacetyl-[acyl-carrier protein] synthase: SG34_003870, SG34_025255.

[Further reactions]
- Hexadecanoic acid => Palmitoyl-CoA. ATP + Hexadecanoic acid + CoA <=> AMP + Palmitoyl-CoA + Diphosphate (R01280, EC 6.2.1.3). Catalysed by long-chain-fatty-acid---CoA ligase: fadD (SG34_019300), SG34_022255.
- Acyl-[acyl-carrier protein] + Malonyl-[acyl-carrier protein] => 3-Oxoacyl-[acyl-carrier protein]. Acyl-[acyl-carrier protein] + Malonyl-[acyl-carrier protein] <=> 3-Oxoacyl-[acyl-carrier protein] + CO2 + Acyl-carrier protein (R02768, EC 2.3.1.179, 2.3.1.41). Catalysed by 3-oxoacyl-[acyl-carrier-protein] synthase I: fabB, SG34_033810; 3-oxoacyl-[acyl-carrier-protein] synthase II: fabF.
- 3-Oxoacyl-[acyl-carrier protein] <=> (3R)-3-Hydroxyacyl-[acyl-carrier protein]. (3R)-3-Hydroxyacyl-[acyl-carrier protein] + NADP+ <=> 3-Oxoacyl-[acyl-carrier protein] + NADPH + H+ (R02767, EC 1.1.1.100). Catalysed by 3-oxoacyl-[acyl-carrier protein] reductase: SG34_008090, SG34_011715, fabG.
- (3R)-3-Hydroxyacyl-[acyl-carrier protein] <=> trans-2,3-Dehydroacyl-[acyl-carrier protein]. (3R)-3-Hydroxyacyl-[acyl-carrier protein] <=> trans-2,3-Dehydroacyl-[acyl-carrier protein] + H2O (R10208, EC 4.2.1.59). Catalysed by 3-hydroxyacyl-[acyl-carrier protein] dehydratase / trans-2-decenoyl-[acyl-carrier protein] isomerase: fabA; 3-hydroxyacyl-[acyl-carrier-protein] dehydratase: fabZ.
- trans-2,3-Dehydroacyl-[acyl-carrier protein] <=> Acyl-[acyl-carrier protein]. Acyl-[acyl-carrier protein] + NAD+ <=> trans-2,3-Dehydroacyl-[acyl-carrier protein] + NADH + H+ (R01403, EC 1.3.1.9). Catalysed by enoyl-[acyl-carrier protein] reductase / trans-2-enoyl-CoA reductase (NAD+): SG34_024435.
- Hexadecanoyl-[acp] + Malonyl-[acyl-carrier protein] => 3-Oxostearoyl-[acp]. Hexadecanoyl-[acp] + Malonyl-[acyl-carrier protein] <=> 3-Oxostearoyl-[acp] + Acyl-carrier protein + CO2 (R07762, EC 2.3.1.179, 2.3.1.41). Catalysed by 3-oxoacyl-[acyl-carrier-protein] synthase I: fabB, SG34_033810; 3-oxoacyl-[acyl-carrier-protein] synthase II: fabF.
- 3-Oxostearoyl-[acp] <=> (3R)-3-Hydroxyoctadecanoyl-[acyl-carrier protein]. 3-Oxostearoyl-[acp] + NADPH + H+ <=> (3R)-3-Hydroxyoctadecanoyl-[acyl-carrier protein] + NADP+ (R07763, EC 1.1.1.100). Catalysed by 3-oxoacyl-[acyl-carrier protein] reductase: SG34_008090, SG34_011715, fabG.
- (3R)-3-Hydroxyoctadecanoyl-[acyl-carrier protein] <=> (2E)-Octadecenoyl-[acp]. (3R)-3-Hydroxyoctadecanoyl-[acyl-carrier protein] <=> (2E)-Octadecenoyl-[acp] + H2O (R07764, EC 2.3.1.-, 4.2.1.-). Catalysed by 3-hydroxyacyl-[acyl-carrier-protein] dehydratase: fabZ.
- trans-Dec-2-enoyl-[acp] <=> cis-Dec-3-enoyl-[acp] (R07639, EC 5.3.3.14). Catalysed by 3-hydroxyacyl-[acyl-carrier protein] dehydratase / trans-2-decenoyl-[acyl-carrier protein] isomerase: fabA.
- Long-chain fatty acid => Long-chain acyl-CoA. ATP + Long-chain fatty acid + CoA <=> AMP + Diphosphate + Long-chain acyl-CoA (R00390, EC 6.2.1.3). Catalysed by long-chain-fatty-acid---CoA ligase: fadD, SG34_022255.

[Other genes on the map]
- acpP (SG34_012470): acyl carrier protein [K02078]
- SG34_028150: acyl carrier protein [K02078]

[Compounds on the reference map, across all species]
Acetyl-CoA; Malonyl-CoA; Palmitoyl-CoA; Acyl-[acyl-carrier protein]; Acyl-carrier protein; Hexadecanoic acid; Malonate; Long-chain fatty acid; 3-Oxoacyl-[acyl-carrier protein]; trans-2,3-Dehydroacyl-[acyl-carrier protein]; (9Z)-Octadecenoic acid; Oleoyl-[acyl-carrier protein]; Malonyl-[acyl-carrier protein]; (3R)-3-Hydroxyacyl-[acyl-carrier protein]; Octadecanoic acid; Decanoic acid; Dodecanoic acid; Long-chain acyl-CoA; Acetyl-[acyl-carrier protein]; Octadecanoyl-[acyl-carrier protein]; cis-Dec-3-enoyl-[acp]; But-2-enoyl-[acyl-carrier protein]; (3R)-3-Hydroxybutanoyl-[acyl-carrier protein]; (3R)-3-Hydroxydecanoyl-[acyl-carrier protein]; (3R)-3-Hydroxyoctanoyl-[acyl-carrier protein]; (3R)-3-Hydroxypalmitoyl-[acyl-carrier protein]; (3R)-3-Hydroxytetradecanoyl-[acyl-carrier protein]; Dodecanoyl-[acyl-carrier protein]; Acetoacetyl-[acp]; Butyryl-[acp]; 3-Oxohexanoyl-[acp]; (3R)-3-Hydroxyhexanoyl-[acyl-carrier protein]; trans-Hex-2-enoyl-[acp]; Hexanoyl-[acp]; 3-Oxooctanoyl-[acp]; trans-Oct-2-enoyl-[acp]; Octanoyl-[acp]; 3-Oxodecanoyl-[acp]; trans-Dec-2-enoyl-[acp]; Decanoyl-[acp]; 3-Oxododecanoyl-[acp]; (3R)-3-Hydroxydodecanoyl-[acyl-carrier protein]; trans-Dodec-2-enoyl-[acp]; 3-Oxotetradecanoyl-[acp]; trans-Tetradec-2-enoyl-[acp]; Tetradecanoyl-[acp]; 3-Oxohexadecanoyl-[acp]; trans-Hexadec-2-enoyl-[acp]; Hexadecanoyl-[acp]; Octanoic acid; Tetradecanoic acid; (9Z)-Hexadecenoic acid; 3-Oxostearoyl-[acp]; (3R)-3-Hydroxyoctadecanoyl-[acyl-carrier protein]; (2E)-Octadecenoyl-[acp]; Hexadecenoyl-[acyl-carrier protein]; Long-chain acyl-[acyl-carrier protein]; n-7 Unsaturated acyl-[acyl-carrier protein]

[Modules complete in this genome]
- beta-Oxidation, acyl-CoA synthesis (M00086)
- Fatty acid biosynthesis, initiation (M00082)
- Fatty acid biosynthesis, elongation (M00083)

[Related pathways]
- Citrate cycle (TCA cycle); Fatty acid degradation; beta-Alanine metabolism; Glycerolipid metabolism; Glycerophospholipid metabolism; Pyruvate metabolism; Lipoic acid metabolism
